# Cytoskeleton organisation > microfilament network > actin polymerisation > formin actin filament elongation factor activities > group-II formin

Organism: Micromonas commoda
Source: MapMan bin assignment (PLAZA 5.0)

Genes assigned to this bin (1):
- MCO07G545

Identifier: 20.2.2.6.2
Parent bin: Cytoskeleton organisation > microfilament network > actin polymerisation > formin actin filament elongation factor activities
